A KEGG organism pathway
Organism: Mycobacterium lepraemurium (Prokaryotes > Bacteria > Actinomycetota > Mycobacterium)
Genes are placed on KEGG's reference pathway by orthology. The organism may not use every step.

Reaction sequence 1 (genes listed for only part of it):
Step 1: L-Aspartate => 4-Phospho-L-aspartate. ATP + L-Aspartate <=> ADP + 4-Phospho-L-aspartate (R00480, EC 2.7.2.4). Catalysed by aspartate kinase: MLM_0605.
Step 2: 4-Phospho-L-aspartate => L-Aspartate 4-semialdehyde. L-Aspartate 4-semialdehyde + Orthophosphate + NADP+ <=> 4-Phospho-L-aspartate + NADPH + H+ (R02291, EC 1.2.1.11). Catalysed by aspartate-semialdehyde dehydrogenase: MLM_0606.
Step 3: L-Aspartate 4-semialdehyde <=> L-Homoserine. L-Homoserine + NAD+ <=> L-Aspartate 4-semialdehyde + NADH + H+ (R01773, EC 1.1.1.3). Catalysed by homoserine dehydrogenase: MLM_1383. Alternatively: L-Homoserine + NADP+ <=> L-Aspartate 4-semialdehyde + NADPH + H+ (R01775, EC 1.1.1.3). Catalysed by homoserine dehydrogenase: MLM_1383.
Step 4: L-Homoserine <=> O-Succinyl-L-homoserine. Succinyl-CoA + L-Homoserine <=> CoA + O-Succinyl-L-homoserine (R01777, EC 2.3.1.46). Catalysed by homoserine O-acetyltransferase/O-succinyltransferase: MLM_3476.
Step 5: O-Succinyl-L-homoserine => L-Cystathionine. O-Succinyl-L-homoserine + L-Cysteine <=> L-Cystathionine + Succinate (R03260, EC 2.5.1.48). Catalysed by cystathionine gamma-synthase: MLM_1150.
Step 6: From the product of step 3: L-Homoserine => O-Phospho-L-homoserine. ATP + L-Homoserine <=> ADP + O-Phospho-L-homoserine (R01771, EC 2.7.1.39). Catalysed by homoserine kinase: MLM_1385.
Step 7: O-Phospho-L-homoserine => L-Cystathionine. Reaction R13363. No gene is listed for this step.
Step 8: L-Cystathionine => L-Homocysteine. L-Cystathionine + H2O <=> L-Homocysteine + Ammonia + Pyruvate (R01286, EC 4.4.1.13). Catalysed by cysteine-S-conjugate beta-lyase: MLM_1872.
Step 9: L-Homocysteine => L-Methionine. 5-Methyltetrahydropteroyltri-L-glutamate + L-Homocysteine <=> Tetrahydropteroyltri-L-glutamate + L-Methionine (R04405, EC 2.1.1.14). Catalysed by 5-methyltetrahydropteroyltriglutamate--homocysteine methyltransferase: MLM_1200.

Reaction sequence 2:
Step 1: L-Serine <=> O-Acetyl-L-serine. L-Serine + Acetyl-CoA <=> O-Acetyl-L-serine + CoA (R00586, EC 2.3.1.30). Catalysed by serine O-acetyltransferase: MLM_2642.
Step 2: O-Acetyl-L-serine + Hydrogen sulfide => L-Cysteine. O-Acetyl-L-serine + Hydrogen sulfide <=> L-Cysteine + Acetate (R00897, EC 2.5.1.47). Catalysed by cysteine synthase: MLM_0625.

Reaction sequence 3 (genes listed for only part of it):
Step 1: L-Methionine => S-Adenosyl-L-methionine. Orthophosphate + Diphosphate + S-Adenosyl-L-methionine <=> ATP + L-Methionine + H2O (R00177, EC 2.5.1.6). Catalysed by S-adenosylmethionine synthetase: MLM_1707.
Step 2: S-Adenosyl-L-methionine => S-Adenosyl-L-homocysteine. Reaction R04858. No gene is listed for this step.
Step 3: S-Adenosyl-L-homocysteine => L-Homocysteine. S-Adenosyl-L-homocysteine + H2O <=> Adenosine + L-Homocysteine (R00192, EC 3.13.2.1). Catalysed by adenosylhomocysteinase: MLM_3371.
Step 4: L-Serine + L-Homocysteine => L-Cystathionine. L-Serine + L-Homocysteine <=> L-Cystathionine + H2O (R01290, EC 4.2.1.22). Catalysed by cystathionine beta-synthase: MLM_1148.

Further reactions:
S-Adenosylmethioninamine => 5'-Methylthioadenosine. S-Adenosylmethioninamine + Putrescine <=> 5'-Methylthioadenosine + Spermidine (R01920, EC 2.5.1.16). Catalysed by spermidine synthase: MLM_1617.
5'-Methylthioadenosine => S-Methyl-5-thio-D-ribose 1-phosphate. 5'-Methylthioadenosine + Orthophosphate <=> Adenine + S-Methyl-5-thio-D-ribose 1-phosphate (R01402, EC 2.4.2.28). Catalysed by purine-nucleoside/S-methyl-5'-thioadenosine phosphorylase / adenosine deaminase: MLM_2028.
Methanethiol => L-Methionine. O-Acetyl-L-homoserine + Methanethiol <=> L-Methionine + Acetate (R00651, EC 2.5.1.49). Catalysed by O-acetylhomoserine (thiol)-lyase: MLM_3475.
L-Homocysteine => L-Methionine. S-Methyl-L-methionine + L-Homocysteine <=> 2 L-Methionine (R11063, EC 2.1.1.10). Catalysed by homocysteine S-methyltransferase: MLM_2798.
L-Homoserine => O-Acetyl-L-homoserine. Acetyl-CoA + L-Homoserine <=> CoA + O-Acetyl-L-homoserine (R01776, EC 2.3.1.31). Catalysed by homoserine O-acetyltransferase/O-succinyltransferase: MLM_3476.
O-Acetyl-L-homoserine => L-Homocysteine. O-Acetyl-L-homoserine + Hydrogen sulfide <=> L-Homocysteine + Acetate (R01287, EC 2.5.1.49). Catalysed by O-acetylhomoserine (thiol)-lyase: MLM_3475.
O-Acetyl-L-homoserine => L-Homocysteine. O-Acetyl-L-homoserine + Thiosulfate + Thioredoxin + H+ <=> L-Homocysteine + Sulfite + Thioredoxin disulfide + Acetate (R02026). Catalysed by cystathionine gamma-synthase: MLM_1150; O-acetylhomoserine (thiol)-lyase: MLM_3475.
O-Acetyl-L-homoserine => L-Cystathionine. O-Acetyl-L-homoserine + L-Cysteine <=> L-Cystathionine + Acetate (R03217, EC 2.5.1.48). Catalysed by cystathionine gamma-synthase: MLM_1150.
O-Succinyl-L-homoserine => 2-Oxobutanoate. O-Succinyl-L-homoserine + H2O <=> 2-Oxobutanoate + Succinate + Ammonia (R00999, EC 2.5.1.48). Catalysed by cystathionine gamma-synthase: MLM_1150.
2-Oxobutanoate <=> (S)-2-Aminobutanoate. (S)-2-Aminobutanoate + 2-Oxoglutarate <=> 2-Oxobutanoate + L-Glutamate (R10991, EC 2.6.1.42). Catalysed by branched-chain amino acid aminotransferase: MLM_1970.
O-Succinyl-L-homoserine => L-Homocysteine. O-Succinyl-L-homoserine + Hydrogen sulfide <=> L-Homocysteine + Succinate (R01288, EC 2.5.1.48, 2.5.1.-). Catalysed by cystathionine gamma-synthase: MLM_1150; O-succinylhomoserine sulfhydrylase: MLM_3937.
L-Cysteine <=> Pyruvate. L-Cysteine + H2O <=> Hydrogen sulfide + Pyruvate + Ammonia (R00782, EC 4.4.1.13). Catalysed by cysteine-S-conjugate beta-lyase: MLM_1872.
Mercaptopyruvate => Pyruvate. Mercaptopyruvate + Thioredoxin <=> Hydrogen sulfide + Pyruvate + Thioredoxin disulfide (R03105, EC 2.8.1.2). Catalysed by thiosulfate/3-mercaptopyruvate sulfurtransferase: MLM_1877, MLM_3413.
L-Cystine => Thiocysteine. L-Cystine + H2O <=> Pyruvate + Ammonia + Thiocysteine (R02408, EC 4.4.1.13). Catalysed by cysteine-S-conjugate beta-lyase: MLM_1872.
O-Phospho-L-serine <=> 3-Phosphonooxypyruvate. O-Phospho-L-serine + 2-Oxoglutarate <=> 3-Phosphonooxypyruvate + L-Glutamate (R04173, EC 2.6.1.52). Catalysed by phosphoserine aminotransferase: MLM_0966.
3-Phosphonooxypyruvate <=> 3-Phospho-D-glycerate. 3-Phospho-D-glycerate + NAD+ <=> 3-Phosphonooxypyruvate + NADH + H+ (R01513, EC 1.1.1.95). Catalysed by D-3-phosphoglycerate dehydrogenase / 2-oxoglutarate reductase: MLM_3055.
O-Phospho-L-serine => L-Cysteine. O-Phospho-L-serine + Hydrogen sulfide <=> L-Cysteine + Orthophosphate (R07274, EC 2.5.1.47). Catalysed by cysteine synthase: MLM_0625.
(2R)-3-Sulfolactate <=> 3-Sulfopyruvate. (2R)-3-Sulfolactate + NAD+ <=> 3-Sulfopyruvate + NADH + H+ (R07136, EC 1.1.1.37). Catalysed by malate dehydrogenase: MLM_1306.

The pathway described above: Cysteine and methionine metabolism - Mycobacterium lepraemurium
KEGG pathway mlp00270
Class: Metabolism > Amino acid metabolism

Cysteine and methionine are sulfur-containing amino acids. Cysteine is synthesized from serine through different pathways in different organism groups. In bacteria and plants, cysteine is converted from serine (via acetylserine) by transfer of hydrogen sulfide. In animals, methionine-derived homocysteine is used as sulfur source and its condensation product with serine (cystathionine) is converted to cysteine. Cysteine is metabolized to pyruvate in multiple routes. Methionine is an essential amino acid, which animals cannot synthesize. In bacteria and plants, methionine is synthesized from aspartate. S-Adenosylmethionine (SAM), synthesized from methionine and ATP, is a methyl group donor in many important transfer reactions including DNA methylation for regulation of gene expression. SAM may also be used to regenerate methionine in the methionine salvage pathway.

Modules complete in this genome:
Cysteine biosynthesis, serine => cysteine (M00021)
Methionine biosynthesis, aspartate => homoserine => methionine (M00017)
